1-deoxy-D-xylulose 5-phosphate biosynthesis in Ureibacillus manganicus DSM 26584

Class: Metabolic intermediate biosynthesis. Proteins placed by automatic annotation (unreviewed entries).

Sub-pathway: 1-deoxy-D-xylulose 5-phosphate from D-glyceraldehyde 3-phosphate and pyruvate
Step 1 of 1: 1-deoxy-D-xylulose-5-phosphate synthase (EC 2.2.1.7). Genes: dxs (CD29_11775, A0A0A3I6R8)
  D-glyceraldehyde 3-phosphate + pyruvate + H(+) = 1-deoxy-D-xylulose 5-phosphate + CO2 [RHEA:12605]
